Fatty acid biosynthesis - Enterococcus devriesei
KEGG pathway ede00061
Organism: Enterococcus devriesei (Prokaryotes > Bacteria > Bacilli > Enterococcus)
Derived from the reference map by orthology, which does not show that the pathway is active here.
Only part of this genome's gene assignments is listed here.
Class: Metabolism > Lipid metabolism

Fatty acid biosynthesis, elongation (module M00083, complete in this genome)
1. Acetyl-[acyl-carrier protein] + Malonyl-[acyl-carrier protein] => Acetoacetyl-[acp]. Acetyl-[acyl-carrier protein] + Malonyl-[acyl-carrier protein] <=> Acetoacetyl-[acp] + CO2 + Acyl-carrier protein (R04355, EC 2.3.1.179). Catalysed by 3-oxoacyl-[acyl-carrier-protein] synthase II: fabF (AAEO79_08605).
2. Acetoacetyl-[acp] <=> (3R)-3-Hydroxybutanoyl-[acyl-carrier protein]. (3R)-3-Hydroxybutanoyl-[acyl-carrier protein] + NADP+ <=> Acetoacetyl-[acp] + NADPH + H+ (R04533, EC 1.1.1.100). Catalysed by 3-oxoacyl-[acyl-carrier protein] reductase: AAEO79_00525, AAEO79_03170, fabG (AAEO79_08610).
3. (3R)-3-Hydroxybutanoyl-[acyl-carrier protein] <=> But-2-enoyl-[acyl-carrier protein]. (3R)-3-Hydroxybutanoyl-[acyl-carrier protein] <=> But-2-enoyl-[acyl-carrier protein] + H2O (R04428, EC 4.2.1.59). Catalysed by 3-hydroxyacyl-[acyl-carrier-protein] dehydratase: fabZ (AAEO79_06405), fabZ (AAEO79_08595).
4. But-2-enoyl-[acyl-carrier protein] <=> Butyryl-[acp]. Butyryl-[acp] + NAD+ <=> But-2-enoyl-[acyl-carrier protein] + NADH + H+ (R04429, EC 1.3.1.9). Catalysed by enoyl-[acyl-carrier protein] reductase I: fabI (AAEO79_06400). Alternatively: Butyryl-[acp] + NADP+ <=> But-2-enoyl-[acyl-carrier protein] + NADPH + H+ (R04430, EC 1.3.1.10). Catalysed by enoyl-[acyl-carrier protein] reductase I: fabI.
5. Butyryl-[acp] + Malonyl-[acyl-carrier protein] => 3-Oxohexanoyl-[acp]. Butyryl-[acp] + Malonyl-[acyl-carrier protein] <=> 3-Oxohexanoyl-[acp] + CO2 + Acyl-carrier protein (R04952, EC 2.3.1.179). Catalysed by 3-oxoacyl-[acyl-carrier-protein] synthase II: fabF.
6. 3-Oxohexanoyl-[acp] <=> (3R)-3-Hydroxyhexanoyl-[acyl-carrier protein]. (3R)-3-Hydroxyhexanoyl-[acyl-carrier protein] + NADP+ <=> 3-Oxohexanoyl-[acp] + NADPH + H+ (R04953, EC 1.1.1.100). Catalysed by 3-oxoacyl-[acyl-carrier protein] reductase: AAEO79_00525, AAEO79_03170, fabG.
7. (3R)-3-Hydroxyhexanoyl-[acyl-carrier protein] <=> trans-Hex-2-enoyl-[acp]. (3R)-3-Hydroxyhexanoyl-[acyl-carrier protein] <=> trans-Hex-2-enoyl-[acp] + H2O (R04954, EC 4.2.1.59). Catalysed by 3-hydroxyacyl-[acyl-carrier-protein] dehydratase: fabZ.
8. trans-Hex-2-enoyl-[acp] <=> Hexanoyl-[acp]. Hexanoyl-[acp] + NAD+ <=> trans-Hex-2-enoyl-[acp] + NADH + H+ (R04955, EC 1.3.1.9). Catalysed by enoyl-[acyl-carrier protein] reductase I: fabI. Alternatively: Hexanoyl-[acp] + NADP+ <=> trans-Hex-2-enoyl-[acp] + NADPH + H+ (R04956, EC 1.3.1.10). Catalysed by enoyl-[acyl-carrier protein] reductase I: fabI.
9. Hexanoyl-[acp] + Malonyl-[acyl-carrier protein] => 3-Oxooctanoyl-[acp]. Hexanoyl-[acp] + Malonyl-[acyl-carrier protein] <=> 3-Oxooctanoyl-[acp] + CO2 + Acyl-carrier protein (R04957, EC 2.3.1.179). Catalysed by 3-oxoacyl-[acyl-carrier-protein] synthase II: fabF.
10. 3-Oxooctanoyl-[acp] <=> (3R)-3-Hydroxyoctanoyl-[acyl-carrier protein]. (3R)-3-Hydroxyoctanoyl-[acyl-carrier protein] + NADP+ <=> 3-Oxooctanoyl-[acp] + NADPH + H+ (R04536, EC 1.1.1.100). Catalysed by 3-oxoacyl-[acyl-carrier protein] reductase: AAEO79_00525, AAEO79_03170, fabG.
11. (3R)-3-Hydroxyoctanoyl-[acyl-carrier protein] <=> trans-Oct-2-enoyl-[acp]. (3R)-3-Hydroxyoctanoyl-[acyl-carrier protein] <=> trans-Oct-2-enoyl-[acp] + H2O (R04537, EC 4.2.1.59). Catalysed by 3-hydroxyacyl-[acyl-carrier-protein] dehydratase: fabZ.
12. trans-Oct-2-enoyl-[acp] <=> Octanoyl-[acp]. Octanoyl-[acp] + NAD+ <=> trans-Oct-2-enoyl-[acp] + NADH + H+ (R04958, EC 1.3.1.9). Catalysed by enoyl-[acyl-carrier protein] reductase I: fabI. Alternatively: Octanoyl-[acp] + NADP+ <=> trans-Oct-2-enoyl-[acp] + NADPH + H+ (R04959, EC 1.3.1.10). Catalysed by enoyl-[acyl-carrier protein] reductase I: fabI.
13. Octanoyl-[acp] + Malonyl-[acyl-carrier protein] => 3-Oxodecanoyl-[acp]. Octanoyl-[acp] + Malonyl-[acyl-carrier protein] <=> 3-Oxodecanoyl-[acp] + CO2 + Acyl-carrier protein (R04960, EC 2.3.1.179). Catalysed by 3-oxoacyl-[acyl-carrier-protein] synthase II: fabF.
14. 3-Oxodecanoyl-[acp] <=> (3R)-3-Hydroxydecanoyl-[acyl-carrier protein]. (3R)-3-Hydroxydecanoyl-[acyl-carrier protein] + NADP+ <=> 3-Oxodecanoyl-[acp] + NADPH (R04534, EC 1.1.1.100). Catalysed by 3-oxoacyl-[acyl-carrier protein] reductase: AAEO79_00525, AAEO79_03170, fabG.
15. (3R)-3-Hydroxydecanoyl-[acyl-carrier protein] <=> trans-Dec-2-enoyl-[acp]. (3R)-3-Hydroxydecanoyl-[acyl-carrier protein] <=> trans-Dec-2-enoyl-[acp] + H2O (R04535, EC 4.2.1.59). Catalysed by 3-hydroxyacyl-[acyl-carrier-protein] dehydratase: fabZ.
16. trans-Dec-2-enoyl-[acp] <=> Decanoyl-[acp]. Decanoyl-[acp] + NAD+ <=> trans-Dec-2-enoyl-[acp] + NADH + H+ (R04961, EC 1.3.1.9). Catalysed by enoyl-[acyl-carrier protein] reductase I: fabI. Alternatively: Decanoyl-[acp] + NADP+ <=> trans-Dec-2-enoyl-[acp] + NADPH + H+ (R04962, EC 1.3.1.10). Catalysed by enoyl-[acyl-carrier protein] reductase I: fabI.
17. Decanoyl-[acp] + Malonyl-[acyl-carrier protein] => 3-Oxododecanoyl-[acp]. Decanoyl-[acp] + Malonyl-[acyl-carrier protein] <=> 3-Oxododecanoyl-[acp] + CO2 + Acyl-carrier protein (R04963, EC 2.3.1.179). Catalysed by 3-oxoacyl-[acyl-carrier-protein] synthase II: fabF.
18. 3-Oxododecanoyl-[acp] <=> (3R)-3-Hydroxydodecanoyl-[acyl-carrier protein]. (3R)-3-Hydroxydodecanoyl-[acyl-carrier protein] + NADP+ <=> 3-Oxododecanoyl-[acp] + NADPH + H+ (R04964, EC 1.1.1.100). Catalysed by 3-oxoacyl-[acyl-carrier protein] reductase: AAEO79_00525, AAEO79_03170, fabG.
19. (3R)-3-Hydroxydodecanoyl-[acyl-carrier protein] <=> trans-Dodec-2-enoyl-[acp]. (3R)-3-Hydroxydodecanoyl-[acyl-carrier protein] <=> trans-Dodec-2-enoyl-[acp] + H2O (R04965, EC 4.2.1.59). Catalysed by 3-hydroxyacyl-[acyl-carrier-protein] dehydratase: fabZ.
20. trans-Dodec-2-enoyl-[acp] <=> Dodecanoyl-[acyl-carrier protein]. Dodecanoyl-[acyl-carrier protein] + NAD+ <=> trans-Dodec-2-enoyl-[acp] + NADH + H+ (R04724, EC 1.3.1.9). Catalysed by enoyl-[acyl-carrier protein] reductase I: fabI. Alternatively: Dodecanoyl-[acyl-carrier protein] + NADP+ <=> trans-Dodec-2-enoyl-[acp] + NADPH + H+ (R04725, EC 1.3.1.10). Catalysed by enoyl-[acyl-carrier protein] reductase I: fabI.
21. Dodecanoyl-[acyl-carrier protein] + Malonyl-[acyl-carrier protein] => 3-Oxotetradecanoyl-[acp]. Dodecanoyl-[acyl-carrier protein] + Malonyl-[acyl-carrier protein] <=> 3-Oxotetradecanoyl-[acp] + CO2 + Acyl-carrier protein (R04726, EC 2.3.1.179). Catalysed by 3-oxoacyl-[acyl-carrier-protein] synthase II: fabF.
22. 3-Oxotetradecanoyl-[acp] <=> (3R)-3-Hydroxytetradecanoyl-[acyl-carrier protein]. (3R)-3-Hydroxytetradecanoyl-[acyl-carrier protein] + NADP+ <=> 3-Oxotetradecanoyl-[acp] + NADPH + H+ (R04566, EC 1.1.1.100). Catalysed by 3-oxoacyl-[acyl-carrier protein] reductase: AAEO79_00525, AAEO79_03170, fabG.
23. (3R)-3-Hydroxytetradecanoyl-[acyl-carrier protein] <=> trans-Tetradec-2-enoyl-[acp]. (3R)-3-Hydroxytetradecanoyl-[acyl-carrier protein] <=> trans-Tetradec-2-enoyl-[acp] + H2O (R04568, EC 4.2.1.59). Catalysed by 3-hydroxyacyl-[acyl-carrier-protein] dehydratase: fabZ.
24. trans-Tetradec-2-enoyl-[acp] <=> Tetradecanoyl-[acp]. Tetradecanoyl-[acp] + NAD+ <=> trans-Tetradec-2-enoyl-[acp] + NADH + H+ (R04966, EC 1.3.1.9). Catalysed by enoyl-[acyl-carrier protein] reductase I: fabI. Alternatively: Tetradecanoyl-[acp] + NADP+ <=> trans-Tetradec-2-enoyl-[acp] + NADPH + H+ (R04967, EC 1.3.1.10). Catalysed by enoyl-[acyl-carrier protein] reductase I: fabI.
25. Tetradecanoyl-[acp] + Malonyl-[acyl-carrier protein] => 3-Oxohexadecanoyl-[acp]. Tetradecanoyl-[acp] + Malonyl-[acyl-carrier protein] <=> 3-Oxohexadecanoyl-[acp] + CO2 + Acyl-carrier protein (R04968, EC 2.3.1.179). Catalysed by 3-oxoacyl-[acyl-carrier-protein] synthase II: fabF.
26. 3-Oxohexadecanoyl-[acp] <=> (3R)-3-Hydroxypalmitoyl-[acyl-carrier protein]. (3R)-3-Hydroxypalmitoyl-[acyl-carrier protein] + NADP+ <=> 3-Oxohexadecanoyl-[acp] + NADPH + H+ (R04543, EC 1.1.1.100). Catalysed by 3-oxoacyl-[acyl-carrier protein] reductase: AAEO79_00525, AAEO79_03170, fabG.
27. (3R)-3-Hydroxypalmitoyl-[acyl-carrier protein] <=> trans-Hexadec-2-enoyl-[acp]. (3R)-3-Hydroxypalmitoyl-[acyl-carrier protein] <=> trans-Hexadec-2-enoyl-[acp] + H2O (R04544, EC 4.2.1.59). Catalysed by 3-hydroxyacyl-[acyl-carrier-protein] dehydratase: fabZ.
28. trans-Hexadec-2-enoyl-[acp] <=> Hexadecanoyl-[acp]. Hexadecanoyl-[acp] + NAD+ <=> trans-Hexadec-2-enoyl-[acp] + NADH + H+ (R04969, EC 1.3.1.9). Catalysed by enoyl-[acyl-carrier protein] reductase I: fabI. Alternatively: Hexadecanoyl-[acp] + NADP+ <=> trans-Hexadec-2-enoyl-[acp] + NADPH + H+ (R04970, EC 1.3.1.10). Catalysed by enoyl-[acyl-carrier protein] reductase I: fabI.

Fatty acid biosynthesis, initiation (module M00082, complete in this genome)
1. Acetyl-CoA <=> Malonyl-CoA. ATP + Acetyl-CoA + HCO3- <=> ADP + Orthophosphate + Malonyl-CoA (R00742, EC 6.4.1.2). Catalysed by acetyl-CoA carboxylase, biotin carboxylase subunit: AAEO79_08590; acetyl-CoA carboxylase carboxyl transferase subunit alpha: AAEO79_08580; acetyl-CoA carboxylase carboxyl transferase subunit beta: accD (AAEO79_08585); acetyl-CoA carboxylase biotin carboxyl carrier protein: accB (AAEO79_08600).
2. Malonyl-CoA => Malonyl-[acyl-carrier protein]. Malonyl-CoA + Acyl-carrier protein <=> CoA + Malonyl-[acyl-carrier protein] (R01626, EC 2.3.1.39). Catalysed by [acyl-carrier-protein] S-malonyltransferase: fabD (AAEO79_08615).
3. From the substrate of step 1: Acetyl-CoA => Acetyl-[acyl-carrier protein]. Reaction R01624.
4. Acetyl-[acyl-carrier protein] + Malonyl-[acyl-carrier protein] => Acetoacetyl-[acp]. Reaction R04355 (fabF), as in step 1 of module M00083.
Alternative to steps 3-4: Acetyl-CoA + Malonyl-[acyl-carrier protein] => Acetoacetyl-[acp]. Acetyl-CoA + Malonyl-[acyl-carrier protein] <=> Acetoacetyl-[acp] + CoA + CO2 (R10707, EC 2.3.1.180). Catalysed by 3-oxoacyl-[acyl-carrier-protein] synthase III: AAEO79_08625.

Further reactions
Acyl-[acyl-carrier protein] + Malonyl-[acyl-carrier protein] => 3-Oxoacyl-[acyl-carrier protein]. Acyl-[acyl-carrier protein] + Malonyl-[acyl-carrier protein] <=> 3-Oxoacyl-[acyl-carrier protein] + CO2 + Acyl-carrier protein (R02768, EC 2.3.1.179). Catalysed by 3-oxoacyl-[acyl-carrier-protein] synthase II: fabF.
3-Oxoacyl-[acyl-carrier protein] <=> (3R)-3-Hydroxyacyl-[acyl-carrier protein]. (3R)-3-Hydroxyacyl-[acyl-carrier protein] + NADP+ <=> 3-Oxoacyl-[acyl-carrier protein] + NADPH + H+ (R02767, EC 1.1.1.100). Catalysed by 3-oxoacyl-[acyl-carrier protein] reductase: AAEO79_00525, AAEO79_03170, fabG.
(3R)-3-Hydroxyacyl-[acyl-carrier protein] <=> trans-2,3-Dehydroacyl-[acyl-carrier protein]. (3R)-3-Hydroxyacyl-[acyl-carrier protein] <=> trans-2,3-Dehydroacyl-[acyl-carrier protein] + H2O (R10208, EC 4.2.1.59). Catalysed by 3-hydroxyacyl-[acyl-carrier-protein] dehydratase: fabZ.
trans-2,3-Dehydroacyl-[acyl-carrier protein] <=> Acyl-[acyl-carrier protein]. Acyl-[acyl-carrier protein] + NAD+ <=> trans-2,3-Dehydroacyl-[acyl-carrier protein] + NADH + H+ (R01403, EC 1.3.1.9). Catalysed by enoyl-[acyl-carrier protein] reductase I: fabI.
trans-2,3-Dehydroacyl-[acyl-carrier protein] <=> Acyl-[acyl-carrier protein]. Acyl-[acyl-carrier protein] + NADP+ <=> trans-2,3-Dehydroacyl-[acyl-carrier protein] + NADPH + H+ (R01404, EC 1.3.1.10). Catalysed by enoyl-[acyl-carrier protein] reductase I: fabI.
Hexadecanoyl-[acp] + Malonyl-[acyl-carrier protein] => 3-Oxostearoyl-[acp]. Hexadecanoyl-[acp] + Malonyl-[acyl-carrier protein] <=> 3-Oxostearoyl-[acp] + Acyl-carrier protein + CO2 (R07762, EC 2.3.1.179). Catalysed by 3-oxoacyl-[acyl-carrier-protein] synthase II: fabF.
3-Oxostearoyl-[acp] <=> (3R)-3-Hydroxyoctadecanoyl-[acyl-carrier protein]. 3-Oxostearoyl-[acp] + NADPH + H+ <=> (3R)-3-Hydroxyoctadecanoyl-[acyl-carrier protein] + NADP+ (R07763, EC 1.1.1.100). Catalysed by 3-oxoacyl-[acyl-carrier protein] reductase: AAEO79_00525, AAEO79_03170, fabG.
(3R)-3-Hydroxyoctadecanoyl-[acyl-carrier protein] <=> (2E)-Octadecenoyl-[acp]. (3R)-3-Hydroxyoctadecanoyl-[acyl-carrier protein] <=> (2E)-Octadecenoyl-[acp] + H2O (R07764, EC 2.3.1.-, 4.2.1.-). Catalysed by 3-hydroxyacyl-[acyl-carrier-protein] dehydratase: fabZ.
(2E)-Octadecenoyl-[acp] <=> Octadecanoyl-[acyl-carrier protein]. (2E)-Octadecenoyl-[acp] + NADH + H+ <=> Octadecanoyl-[acyl-carrier protein] + NAD+ (R07765, EC 1.3.1.9). Catalysed by enoyl-[acyl-carrier protein] reductase I: fabI.

Modules complete in this genome
Fatty acid biosynthesis, initiation (M00082)
Fatty acid biosynthesis, elongation (M00083)
